# Vesicle trafficking > post-Golgi trafficking > clathrin coated vesicle (CCV) machinery > AP-3 cargo adaptor complex > large subunit beta (AP3B)

Organism: Schrenkiella parvula
Source: MapMan bin assignment (PLAZA 5.0)

Genes assigned to this bin (1):
- Sp5g06990

Identifier: 22.3.1.4.2
Parent bin: Vesicle trafficking > post-Golgi trafficking > clathrin coated vesicle (CCV) machinery > AP-3 cargo adaptor complex
